Pathway: Base excision repair - Danaus plexippus (monarch butterfly)
KEGG pathway dpl03410
Organism: Danaus plexippus (monarch butterfly) (Eukaryotes > Animals > Insects > Lepidoptera)
Derived from the reference map by orthology, which does not show that the pathway is active here.
Class: Genetic Information Processing > Replication and repair

[Genes]
- KGM_207004: putative N-glycosylase/DNA lyase [K03660; EC 3.2.2.-, 4.2.99.18]
- KGM_206884: methyl-CpG-binding domain protein 4 [K10801; EC 3.2.2.-]
- KGM_200103: putative Thd1 [K20813; EC 3.2.2.29]
- KGM_200726: ap endonuclease [K10771; EC 3.1.11.2]
- KGM_203430: Bifunctional polynucleotide phosphatase/kinase [K08073; EC 3.1.3.32, 2.7.1.78]
- KGM_211254: Bifunctional polynucleotide phosphatase/kinase [K08073; EC 3.1.3.32, 2.7.1.78]
- KGM_214973: putative tyrosyl-DNA phosphodiesterase [K10862; EC 3.1.4.-]
- KGM_208467: DNA polymerase beta [K02330; EC 2.7.7.7, 4.2.99.-]
- KGM_205620: putative High mobility group protein DSP1 [K10802]
- KGM_207583: parp [K24070; EC 2.4.2.30]
- KGM_204354: poly [K07759; EC 3.2.1.143]
- KGM_204355: poly [K07759; EC 3.2.1.143]
- KGM_213605: aprataxin [K10863; EC 3.6.1.70, 3.6.1.71, 3.6.1.72]
- KGM_213985: putative DNA-repair protein XRCC1 [K10803]
- KGM_200570: DNA polymerase subunit gamma-1 [K02332; EC 2.7.7.7]
- KGM_213434: DNA polymerase accessory subunit [K02333]
- KGM_210759: DNA ligase [K10776; EC 6.5.1.1]
- KGM_213019: DNA polymerase delta catalytic subunit [K02327; EC 2.7.7.7]
- KGM_204841: DNA polymerase delta small subunit [K02328]
- KGM_210952: putative DNA polymerase subunit delta-3 [K03504]
- KGM_214944: DNA polymerase [K02324; EC 2.7.7.7]
- KGM_212911: DNA-directed DNA polymerase epsilon 2 [K02325; EC 2.7.7.7]
- KGM_212913: DNA-directed DNA polymerase epsilon 2 [K02325; EC 2.7.7.7]
- KGM_205529: DNA polymerase epsilon subunit 3 [K02326; EC 2.7.7.7]
- KGM_210109: hypothetical protein [K03506; EC 2.7.7.7]
- KGM_205849: proliferating cell nuclear antigen [K04802]
- KGM_202177: putative replication factor C large subunit [K10754]
- KGM_204627: replication factor C subunit 2 [K10755]
- KGM_213934: replication factor C4 [K10755]
- KGM_209232: replication factor C subunit 3 [K10756]
- KGM_200761: flap endonuclease-1 [K04799; EC 3.1.-.-]
- KGM_210296: flap endonuclease-1 [K04799; EC 3.1.-.-]
- KGM_203534: DNA ligase 1 [K10747; EC 6.5.1.1, 6.5.1.6, 6.5.1.7]
